AGORA2 Burkholderia cenocepacia MC0 3: Vitamin A metabolism
Organism: Burkholderia cenocepacia MC0 3
6 reactions and 26 genes.

reaction | equation | compartment | EC | gene rule | PMID
RDH1: Retinol Dehydrogenase (All-Trans) | NAD+ + All-trans-Retinol <=> H+ + NADH + All-trans-Retinal | cytosol | 1.1.1.1, 1.1.1.105 | WP_012340016.1 or BCENMC03_RS20095 or WP_012338808.1 or WP_012336665.1 or BCENMC03_RS15795 or WP_012338281.1 or WP_012338451.1 or BCENMC03_RS20610 or WP_011546140.1 or WP_011546997.1 or WP_012337414.1 or BCENMC03_RS34695 or BCENMC03_RS34350 or WP_012337334.1 or WP_011547847.1 or WP_012339796.1 or WP_012339312.1 or WP_006476393.1 or BCENMC03_RS17795 or WP_012339328.1 or BCENMC03_RS29365 | -
RADH: Retinal Dehydrogenase | H2O + NAD+ + All-trans-Retinal => 2 H+ + NADH + all-trans-retinoate | cytosol | 1.2.1.36 | BCENMC03_RS22680 or BCENMC03_RS27555 | -
RETI1: Retinol Isomerase (11-Cis) | All-trans-Retinol <=> 11-cis-retinol | cytosol | 5.2.1.7 | WP_012328907.1 | -
HMR_6671: Long-Chain-Alcohol O-Fatty-Acyltransferase | Palmitoyl-CoA (n-C16:0CoA) + 11-cis-retinol <=> 11-Cis-Retinyl-Palmitate + CoA | cytosol | 2.3.1.75, 2.3.1.76, 2.3.1.135 | BCENMC03_RS27125 or WP_006480840.1 | -
RTNLAT: Acyl-CoA:retinol O-acyltransferase | Acyl coenzyme A + All-trans-Retinol <=> Retinyl Ester + CoA + H+ | cytosol | - | BCENMC03_RS27125 or WP_006480840.1 | -
RTNLOR: retinal:NAD+ oxidoreductase | 9-cis-Retinal + H2O + NAD+ <=> 9-cis-retinoate + 2 H+ + NADH | cytosol | - | BCENMC03_RS27555 or BCENMC03_RS22680 | -